Organism: Punica granatum
Source: MapMan bin assignment (PLAZA 5.0)

Genes assigned to this bin (8):
PGR031G0294, PGR044G0402, PGR142G3542, PGR031G3042, PGR119G1552, PGR004G0536, PGR031G2950, PGR042G3939

MapMan bin: Multi-process regulation > Rop-GTPase regulatory system > ROP GTPase effector activities > GTPase effector (BDR)
Identifier: 27.4.5.3
Parent bin: Multi-process regulation > Rop-GTPase regulatory system > ROP GTPase effector activities
